Pyrroloquinoline quinone biosynthesis in Trinickia dabaoshanensis

Class: Cofactor biosynthesis. Proteins placed by automatic annotation (unreviewed entries).

Member: pyrroloquinoline-quinone synthase (EC 1.3.3.11). Genes: pqqC (C0Z18_28975, A0A2N7VD38)
  6-(2-amino-2-carboxyethyl)-7,8-dioxo-1,2,3,4,7,8-hexahydroquinoline-2,4-dicarboxylate + 3 O2 = pyrroloquinoline quinone + 2 H2O2 + 2 H2O + H(+) [RHEA:10692]
Member: PqqA peptide cyclase (EC 1.21.98.4). Genes: pqqE (C0Z18_28985, A0A2N7VD22)
  [PQQ precursor protein] + S-adenosyl-L-methionine = E-Y cross-linked-[PQQ precursor protein] + 5'-deoxyadenosine + L-methionine + H(+) [RHEA:56836]
Other members. Genes: pqqB (C0Z18_28970, A0A2N7VD26), pqqA (C0Z18_28965, A0A2N7VD36), pqqD (C0Z18_28980, A0A2N7VD52)
